Organism: Mongoliitalea daihaiensis X100-76, genome GCF_021596945.1 (Bacteroidota); 5 of 12 orthologous groups of one pathway present.

- RlmH, 23S rRNA pseudoU1915 N3-methylase RlmH (COG1576; EC 2.1.1.177): IPZ59_RS04885 (WP_236138761.1, 157 aa)
- RlmK, 23S rRNA G2069 N7-methylase RlmK or C1962 C5-methylase RlmI (COG1092; EC 2.1.1.264): IPZ59_RS13480 (WP_236136575.1, 393 aa), IPZ59_RS15020 (WP_236139818.1, 297 aa)
- RlmL, 23S rRNA G2445 N2-methylase RlmL (COG0116; EC 2.1.1.173): IPZ59_RS13960 (WP_236136660.1, 387 aa)
- RlmN, 23S rRNA A2503 and tRNA A37 adenine C2-methylase RlmN (COG0820; EC 2.1.1.192): IPZ59_RS09615 (WP_236139631.1, 360 aa)
- RluA, 23S rRNA- or tRNA-specific pseudouridine synthase RluA (COG0564; EC 5.4.99.28;EC 5.4.99.29): IPZ59_RS01315 (WP_236138086.1, 236 aa), IPZ59_RS01820 (WP_236138177.1, 244 aa), IPZ59_RS07070 (WP_236139170.1, 346 aa), IPZ59_RS16295 (WP_236137111.1, 247 aa)
Not found in this genome: RlmE (COG0293), RlmF (COG3129), RlmJ (COG2961), RlmM (COG2933), RlhA (COG0826), MrnC (COG1939), YhaM (COG3481)

Pathway or system: 23S rRNA modification.
